One subsystem of EMBL GEMs Paraburkholderia acidipaludis NBRC 101816, a genome-scale metabolic model of Paraburkholderia acidipaludis NBRC 101816: 30 reactions and 20 genes.
The model file names no subsystems; reactions are grouped by the subsystem or pathway that their identifiers have in BiGG, VMH, KEGG or MetaCyc, so a group may be only a fragment of its pathway.

1. Murein D,D-endopeptidase (murein5px4p) (periplasm)
   H2O + Two disacharide linked murein units, pentapeptide crosslinked tetrapeptide (A2pm->D-ala) (middle of chain) → Two linked disacharide pentapeptide and tetrapeptide murein units (uncrosslinked, middle of chain)  (periplasm)
   Genes: WP_027793492.1 or WP_027794252.1

2. Murein D,D-endopeptidase (murein4px4px4p) (periplasm)
   H2O + Three disacharide linked murein units (tetrapeptide crosslinked tetrapeptide (A2pm->D-ala) & tetrapeptide corsslinked tetrapeptide (A2pm->D-ala)) (middle of chain) → Three disacharide linked murein units (tetrapeptide crosslinked tetrapeptide (A2pm->D-ala), one uncrosslinked tetrapaptide) (middle of chain)  (periplasm)
   Genes: WP_027793492.1 or WP_027794252.1

3. Murein lytic transglycosylase (murein4px4p4p) (periplasm)
   Three disacharide linked murein units (tetrapeptide crosslinked tetrapeptide (A2pm->D-ala), one uncrosslinked tetrapaptide) (middle of chain) → N-Acetyl-D-glucosamine(anhydrous)N-Acetylmuramyl-tetrapeptide + Two disacharide linked murein units, tetrapeptide corsslinked tetrapeptide (A2pm->D-ala) (middle of chain)  (periplasm)
   Genes: WP_027792954.1 or WP_027794106.1 or WP_027794603.1 or WP_027795226.1 or WP_084168580.1 or WP_084168980.1

4. N-Acetyl-D-glucosamine(anhydrous)N-Acetylmuramyl-tetrapeptide amidase (periplasm)
   N-Acetyl-D-glucosamine(anhydrous)N-Acetylmuramyl-tetrapeptide + H2O → L-alanine-D-glutamate-meso-2,6-diaminoheptanedioate-D-alanine + N-Acetyl-D-glucosamine(anhydrous)N-Acetylmuramic acid  (periplasm)
   Genes: WP_027794564.1 or WP_062859421.1

5. Tetrapeptide (LalaDgluMdapDala) transport via ABC system (periplasm)
   ATP [cytosol] + H2O [cytosol] + L-alanine-D-glutamate-meso-2,6-diaminoheptanedioate-D-alanine [periplasm] → L-alanine-D-glutamate-meso-2,6-diaminoheptanedioate-D-alanine [cytosol] + ADP [cytosol] + H+ [cytosol] + Phosphate [cytosol]

6. Tetrapeptide L,D-carboxypeptidase
   L-alanine-D-glutamate-meso-2,6-diaminoheptanedioate-D-alanine + H2O → L-alanine-D-glutamate-meso-2,6-diaminoheptanedioate + D-Alanine  (cytosol)
   Genes: WP_027793729.1

7. UDP-N-acetylmuramate:L-alanyl-gamma-D-glutamyl-meso-diaminopimelate ligase
   L-alanine-D-glutamate-meso-2,6-diaminoheptanedioate + ATP + UDP-N-acetylmuramate → ADP + H+ + Phosphate + UDP-N-acetylmuramoyl-L-alanyl-D-gamma-glutamyl-meso-2,6-diaminopimelate  (cytosol)
   Genes: WP_027794357.1

8. UDP-N-acetylmuramate:L-alanyl-gamma-D-glutamyl-meso-diaminopimelate-D-alanine ligase
   L-alanine-D-glutamate-meso-2,6-diaminoheptanedioate-D-alanine + ATP + UDP-N-acetylmuramate → ADP + H+ + Phosphate + UDP-N-acetylmuramoyl-L-alanyl-D-gamma-glutamyl-meso-2,6-diaminopimelate-D-alanine  (cytosol)
   Genes: WP_027794357.1

9. UDP-N-acetylmuramoyl-L-alanyl-D-gamma-glutamyl-meso-2,6-diaminopimelate-D-alanine L,D-carboxypeptidase
   H2O + UDP-N-acetylmuramoyl-L-alanyl-D-gamma-glutamyl-meso-2,6-diaminopimelate-D-alanine → D-Alanine + UDP-N-acetylmuramoyl-L-alanyl-D-gamma-glutamyl-meso-2,6-diaminopimelate  (cytosol)
   Genes: WP_027793729.1

10. GlcNAc-anhMurNAc transport in via proton symport (periplasm)
   N-Acetyl-D-glucosamine(anhydrous)N-Acetylmuramic acid [periplasm] + H+ [periplasm] → N-Acetyl-D-glucosamine(anhydrous)N-Acetylmuramic acid [cytosol] + H+ [cytosol]
   Genes: WP_027793231.1

11. N-Acetyl-D-glucosamine(anhydrous)N-Acetylmuramyl beta -1,4-N-acetylglucosaminidase
   N-Acetyl-D-glucosamine(anhydrous)N-Acetylmuramic acid + H2O → N-Acetyl-D-glucosamine + 1,6-anhydrous-N-Acetylmuramate  (cytosol)
   Genes: WP_027795246.1

12. N-acetylglucosamine kinase, EC 2.7.1.59
   N-Acetyl-D-glucosamine + ATP → N-Acetyl-D-glucosamine 6-phosphate + ADP + H+  (cytosol)

13. 1,6-anhydrous-N-Acetylmuramate kinase
   1,6-anhydrous-N-Acetylmuramate + ATP + H2O → N-acetylmuramate 6-phosphate + ADP + H+  (cytosol)
   Genes: WP_084168621.1

14. GlcNAc-anhMurNAc tetrapeptide transport in via proton symport (periplasm)
   N-Acetyl-D-glucosamine(anhydrous)N-Acetylmuramyl-tetrapeptide [periplasm] + H+ [periplasm] → N-Acetyl-D-glucosamine(anhydrous)N-Acetylmuramyl-tetrapeptide [cytosol] + H+ [cytosol]
   Genes: WP_027793231.1

15. N-Acetyl-D-glucosamine(anhydrous)N-Acetylmuramyl-tetrapeptide amidase
   N-Acetyl-D-glucosamine(anhydrous)N-Acetylmuramyl-tetrapeptide + H2O → L-alanine-D-glutamate-meso-2,6-diaminoheptanedioate-D-alanine + N-Acetyl-D-glucosamine(anhydrous)N-Acetylmuramic acid  (cytosol)
   Genes: WP_027794371.1 or WP_027794564.1

16. N-Acetyl-D-glucosamine(anhydrous)N-Acetylmuramyl-tetrapeptide L,D-carboxypeptidase
   N-Acetyl-D-glucosamine(anhydrous)N-Acetylmuramyl-tetrapeptide + H2O → D-Alanine + N-Acetyl-D-glucosamine(anhydrous)N-Acetylmuramyl-tripeptide  (cytosol)
   Genes: WP_027793729.1

17. N-Acetyl-D-glucosamine(anhydrous)N-Acetylmuramyl-tripeptide amidase
   N-Acetyl-D-glucosamine(anhydrous)N-Acetylmuramyl-tripeptide + H2O → L-alanine-D-glutamate-meso-2,6-diaminoheptanedioate + N-Acetyl-D-glucosamine(anhydrous)N-Acetylmuramic acid  (cytosol)
   Genes: WP_027794371.1 or WP_027794564.1

18. N-Acetyl-D-glucosamine(anhydrous)N-Acetylmuramyl-tripeptide beta -1,4-N-acetylglucosaminidase
   N-Acetyl-D-glucosamine(anhydrous)N-Acetylmuramyl-tripeptide + H2O → N-Acetyl-D-glucosamine + 1,6-anhydrous-N-Acetylmuramyl-tripeptide  (cytosol)
   Genes: WP_027795246.1

19. Anhydrous-N-Acetylmuramyl-tripeptide amidase
   1,6-anhydrous-N-Acetylmuramyl-tripeptide + H2O → L-alanine-D-glutamate-meso-2,6-diaminoheptanedioate + 1,6-anhydrous-N-Acetylmuramate  (cytosol)
   Genes: WP_027794371.1 or WP_027794564.1

20. N-Acetyl-D-glucosamine(anhydrous)N-Acetylmuramyl-tetrapeptide beta -1,4-N-acetylglucosaminidase
   N-Acetyl-D-glucosamine(anhydrous)N-Acetylmuramyl-tetrapeptide + H2O → N-Acetyl-D-glucosamine + 1,6-anhydrous-N-Acetylmuramyl-tetrapeptide  (cytosol)
   Genes: WP_027795246.1

21. Anhydrous-N-Acetylmuramyl-tetrapeptide amidase
   1,6-anhydrous-N-Acetylmuramyl-tetrapeptide + H2O → L-alanine-D-glutamate-meso-2,6-diaminoheptanedioate-D-alanine + 1,6-anhydrous-N-Acetylmuramate  (cytosol)
   Genes: WP_027794371.1 or WP_027794564.1

22. Anhydrous-N-Acetylmuramyl-tetrapeptide L,D-carboxypeptidase
   1,6-anhydrous-N-Acetylmuramyl-tetrapeptide + H2O → D-Alanine + 1,6-anhydrous-N-Acetylmuramyl-tripeptide  (cytosol)
   Genes: WP_027793729.1

23. Murein D,D-endopeptidase (murein4px4p) (periplasm)
   H2O + Two disacharide linked murein units, tetrapeptide corsslinked tetrapeptide (A2pm->D-ala) (middle of chain) → Two linked disacharide tetrapeptide murein units (uncrosslinked, middle of chain)  (periplasm)
   Genes: WP_027793492.1 or WP_027794252.1

24. Murein lytic transglycosylase (murein4p4p) (periplasm)
   Two linked disacharide tetrapeptide murein units (uncrosslinked, middle of chain) → 2 N-Acetyl-D-glucosamine(anhydrous)N-Acetylmuramyl-tetrapeptide  (periplasm)
   Genes: WP_027792954.1 or WP_027794106.1 or WP_027794603.1 or WP_027795226.1 or WP_084168580.1 or WP_084168980.1

25. Murein L,D-endopeptidase (murein5px3p) (periplasm)
   H2O + Two disacharide linked murein units, pentapeptide corsslinked tripeptide (A2pm->A2pm) (middle of chain) → Two linked disacharide pentapeptide and tripeptide murein units (uncrosslinked, middle of chain)  (periplasm)
   Genes: WP_027795143.1 or WP_027795268.1 or WP_027797272.1 or WP_084168132.1

26. Murein lytic transglycosylase (murein4p3p) (periplasm)
   Two linked disacharide tetrapeptide and tripeptide murein units (uncrosslinked, middle of chain) → N-Acetyl-D-glucosamine(anhydrous)N-Acetylmuramyl-tripeptide + N-Acetyl-D-glucosamine(anhydrous)N-Acetylmuramyl-tetrapeptide  (periplasm)
   Genes: WP_027792954.1 or WP_027794106.1 or WP_027794603.1 or WP_027795226.1 or WP_084168580.1 or WP_084168980.1

27. N-Acetyl-D-glucosamine(anhydrous)N-Acetylmuramyl-tripeptide amidase (periplasm)
   N-Acetyl-D-glucosamine(anhydrous)N-Acetylmuramyl-tripeptide + H2O → L-alanine-D-glutamate-meso-2,6-diaminoheptanedioate + N-Acetyl-D-glucosamine(anhydrous)N-Acetylmuramic acid  (periplasm)
   Genes: WP_027794564.1 or WP_062859421.1

28. Tripeptide (LalaDgluMdap) transport via ABC system (periplasm)
   ATP [cytosol] + H2O [cytosol] + L-alanine-D-glutamate-meso-2,6-diaminoheptanedioate [periplasm] → L-alanine-D-glutamate-meso-2,6-diaminoheptanedioate [cytosol] + ADP [cytosol] + H+ [cytosol] + Phosphate [cytosol]

29. GlcNAc-anhMurNAc tripeptide transport in via proton symport (periplasm)
   N-Acetyl-D-glucosamine(anhydrous)N-Acetylmuramyl-tripeptide [periplasm] + H+ [periplasm] → N-Acetyl-D-glucosamine(anhydrous)N-Acetylmuramyl-tripeptide [cytosol] + H+ [cytosol]
   Genes: WP_027793231.1

30. Murein lytic transglycosylase (murein3p3p) (periplasm)
   Two linked disacharide tripeptide murein units (uncrosslinked, middle of chain) → 2 N-Acetyl-D-glucosamine(anhydrous)N-Acetylmuramyl-tripeptide  (periplasm)
   Genes: WP_027792954.1 or WP_027794106.1 or WP_027794603.1 or WP_027795226.1 or WP_084168580.1 or WP_084168980.1

Genes: WP_027793729.1, WP_027794371.1, WP_027794564.1, WP_062859421.1, WP_027795246.1, WP_027793231.1, WP_084168621.1, WP_027793492.1, WP_027794252.1, WP_027795143.1, WP_027795268.1, WP_027797272.1, WP_084168132.1, WP_027792954.1, WP_027794106.1, WP_027794603.1, WP_027795226.1, WP_084168580.1, WP_084168980.1, WP_027794357.1

Subsystem: Murein Recycling